Protein modification > methylation > lysine N-methyltransferase activities
Cucumis sativus, MapMan bin assignment (MapMan store resource 536)

Identifier: 18.10.1
Parent bin: Protein modification > methylation
Child terms with annotated genes: Protein modification > methylation > lysine N-methyltransferase activities > SETD-type lysine N-methyltransferase (6); Protein modification > methylation > lysine N-methyltransferase activities > PrmA-type lysine N-methyltransferase (1)

Protein modification > methylation > lysine N-methyltransferase activities > SETD-type lysine N-methyltransferase (6):
csav3_5g026250, csav3_4g029950, csav3_2g008340, csav3_6g041250, csav3_3g021090, csav3_5g028150

Protein modification > methylation > lysine N-methyltransferase activities > PrmA-type lysine N-methyltransferase (1):
- csav3_4g033510
